Biosynthesis of ansamycins in Acidiluteibacter ferrifornacis
Subsystem of 2692424.3 (emmamglass/ProbioticsAndWomensHealth), a genome-scale metabolic model of Acidiluteibacter ferrifornacis. It holds 3 reactions and 3 genes.
The model file names no subsystems; reactions are grouped by the subsystem or pathway that their identifiers have in BiGG, VMH, KEGG or MetaCyc, so a group may be only a fragment of its pathway.
Gene identifiers with a prefix, such as scb:SCAB_84021, appear to be sequence matches in KEGG and can belong to other species.

reaction | equation | compartment | EC | gene rule | PMID
rxn16699_c: carbamoyl-phosphate:ansamitocinoside-P-3 carbamoyltransferase | AGP-3 + Carbamoylphosphate <=> 4''-O-Carbamoyl ansamitocinoside P-3 + Phosphate | cytosol | 2.1.3.- | scb:SCAB_84021 | -
rxn16694_c: carbamoyl-phosphate:20-O-methyl-19-chloroproansamitocin carbamoyltransferase | 20-O-methyl-19-chloroproansamitocin + Carbamoylphosphate <=> N-desmethyl-4,5-desepoxy-maytansinol + Phosphate | cytosol | 2.1.3.- | scb:SCAB_84021 | -
rxn38499_c: 1-deoxy-1-imino-D-erythrose 4-phosphate synthase | Aminofructose 6-phosphate + ribose-5-phosphate <=> Iminoerythrose 4-phosphate + Sedoheptulose7-phosphate | cytosol | 2.2.1.1 | tmar:MARIT_1565 or agd:FRZ59_00705 | -